AGORA2 Ruminococcus gauvreauii DSM 19829, a genome-scale metabolic model of Ruminococcus gauvreauii DSM 19829: subsystems with one or two reactions

Aminobenzoate degradation
1. 4 hydroxybenzoate carboxy lyase phenol forming (4HBZCL)
   4-hydroxybenzoate + proton <=> Carbon dioxide + Phenol  (cytosol)
   Genes: g.207264.CDS.386
2. Acylamide aminohydrolase (BZAMAH), EC 3.5.1.4
   Benzamide + Water => benzoate + Ammonium  (cytosol)
   Genes: g.207264.CDS.1343 or g.207264.CDS.1078

Phosphonate and phosphinate metabolism
1. 2 aminoethylphosphonate pyruvate transaminase (AEPPT), EC 2.6.1.37
   (2-Aminoethyl)phosphonate + Pyruvate => L-alanine + Phosphonoacetaldehyde  (cytosol)
   Genes: g.207264.CDS.379

Biotin metabolism
1. biotin-[acetyl-CoA-carboxylase] ligase, irreversible (BACCLi), EC 6.2.1.11, 6.3.4.9, 6.3.4.10, 6.3.4.11, 6.3.4.15
   Biotinyl-5-AMP + Diphosphate => ATP + Biotin + proton  (cytosol)
   Genes: g.207264.CDS.740
2. biotin-carboxyl-carrier-protein:carbon-dioxide ligase (ADP-forming) (BTNCLi)
   Holocarboxylase (biotin covalent bound to Lys residue of apoC) + ATP + Bicarbonate => ADP + Carboxybiotin-carboxyl-carrier protein + proton + hydrogenphosphate  (cytosol)
   Genes: g.207264.CDS.1033 and g.207264.CDS.740 and g.207264.CDS.740 and g.207264.CDS.1253

Benzoate degradation
1. 4-carboxymuconolactone decarboxylase (CMLDC), EC 4.1.1.44
   2-Carboxy-2,5-dihydro-5-oxofuran-2-acetate + proton => 5-Oxo-4,5-dihydrofuran-2-acetate + Carbon dioxide  (cytosol)
   Genes: g.207264.CDS.67 or g.207264.CDS.3643 or g.207264.CDS.3772

Methane metabolism
1. formaldehyde dehydrogenase (FALDH2), EC 1.1.1, 1.1.1.284
   hydroxymethylglutathione + Nicotinamide adenine dinucleotide <=> S-formylglutathionate(1-) + proton + Nicotinamide adenine dinucleotide - reduced  (cytosol)
   Genes: g.207264.CDS.1319
2. S-(hydroxymethyl)glutathione:NADP+ oxidoreductase (SHMGTyOX), EC 1.1.1.284
   S-(hydroxymethyl)glutathione(1-) + Nicotinamide adenine dinucleotide phosphate <=> S-formylglutathionate(1-) + proton + Nicotinamide adenine dinucleotide phosphate - reduced  (cytosol)
   Genes: g.207264.CDS.1319

Nucleotide sugar metabolism
1. Glucose-1-Phosphate Thymidylyltransferase (G1PTT), EC 2.7.7.24
   dTTP + D-Glucose 1-phosphate + proton => dTDP-glucose(2-) + Diphosphate  (cytosol)
   Genes: g.207264.CDS.3408 or g.207264.CDS.1789
2. DTDPglucose 4, 6-Dehydratase (TDPGDH), EC 4.2.1.46
   dTDP-glucose(2-) => dTDP-4-dehydro-6-deoxy-alpha-D-glucose(2-) + Water  (cytosol)
   Genes: g.207264.CDS.1969 or g.207264.CDS.3678 or g.207264.CDS.1708

Ascorbate and aldarate metabolism
1. galactarate dehydratase (GALCTD), EC 4.2.1.42
   D-Galactarate => 5-Dehydro-4-deoxy-D-glucarate + Water  (cytosol)
   Genes: g.207264.CDS.1708 or g.207264.CDS.3678 or g.207264.CDS.1969

tRNA Charging
1. glutamyl-tRNA reductase (GLUTRR), EC 1.2.1.70
   L-Glutamyl-tRNA(Glu) + proton + Nicotinamide adenine dinucleotide phosphate - reduced => L-Glutamate 1-semialdehyde + Nicotinamide adenine dinucleotide phosphate + tRNA (Glu)  (cytosol)
   Genes: g.207264.CDS.2175
2. Glutamyl-tRNA synthetase (GLUTRS), EC 6.1.1.17
   ATP + L-glutamate + tRNA (Glu) => AMP + L-Glutamyl-tRNA(Glu) + Diphosphate  (cytosol)
   Genes: g.207264.CDS.1380

Tetrahydrobiopterin metabolism
1. GTP Cyclohydrolase I (GTPCI), EC 3.5.4.16
   GTP + Water => 7,8-dihydroneopterin 3-triphosphate(4-) + Formate + proton  (cytosol)
   Genes: g.207264.CDS.295

Miscellaneous
1. Carboxylic Acid Dissociation (H2CO3D), EC 4.2.1.1
   Carbon dioxide + Water <=> proton + Bicarbonate  (cytosol)
   Genes: g.207264.CDS.807 or g.207264.CDS.691

Biosynthesis of siderophore group nonribosomal peptides
1. isochorismatase (ICHORT), EC 3.3.2.1
   Water + Isochorismate => 2,3-Dihydro-2,3-dihydroxybenzoate + Pyruvate  (cytosol)
   Genes: g.207264.CDS.3710
2. Isochorismate pyruvate-lyase (salicylate-forming) (SALCS2), EC 4.1.99.-
   Isochorismate => Pyruvate + Salicylic acid, o-Hydroxybenzoic acid  (cytosol)
   Genes: g.207264.CDS.700

Squalene and cholesterol synthesis
1. Isopentenyl-Diphosphate D-Isomerase (IPDDI), EC 5.3.3.2
   Isopentenyl diphosphate <=> Dimethylallyl diphosphate  (cytosol)
   Genes: g.207264.CDS.3013
2. Mevalonate Kinase (ATP) Cytosol (MEVK1c)
   ATP + (R)-mevalonate => (R)-5-phosphonatomevalonate(3-) + ADP + proton  (cytosol)
   Genes: g.207264.CDS.1247 or g.207264.CDS.1551

Taurine and hypotaurine metabolism
1. 3-Sulfoalanine Carboxy-Lyase (LCYSTCBOXL), EC 4.1.1.15, 4.1.1.29
   L-cysteate(1-) + proton => Carbon dioxide + Taurine  (cytosol)
   Genes: g.207264.CDS.2649 or g.207264.CDS.3432

O-glycan degradation
1. Sialidase, Cytosol (Neu2) (NEU23)
   GT1b + Water => N-acetylneuraminate + GD1b  (cytosol)
   Genes: g.207264.CDS.2652 or g.207264.CDS.2406

Naphthalene degradation
1. Spore photoproduct lyase (EC 4.1.99.-) (NP2MSUCCS)
   2-Methylnaphthalene + Fumarate => Naphthyl-2-methyl-succinic acid  (cytosol)
   Genes: g.207264.CDS.700
2. Acetyl-CoA:acetoacetyl-CoA transferase, alpha subunit (EC 2.8.3.8) (SNCOAT), EC 2.8.3.-
   Naphthyl-2-methyl-succinic acid + Succinyl-CoA <=> Naphthyl-2-methyl-succinyl-CoA + Succinate  (cytosol)
   Genes: unknown gene and g.207264.CDS.1276

Nitrogen metabolism
1. nitrite Reductase (Menaquinole-8) (NTRIR4)
   2 proton + 3 Menaquinol 8 + Nitrite => 2 Water + 3 Menaquinone 8 + Ammonium  (cytosol)

Aminophosphonate metabolism
1. phosphonoacetaldehyde hydrolase (PACTH), EC 3.11.1.1
   Water + Phosphonoacetaldehyde => Acetaldehyde + hydrogenphosphate  (cytosol)
   Genes: g.207264.CDS.907

Oxidative phosphorylation
1. Inorganic Diphosphatase (PPA), EC 3.6.1.1
   Water + Diphosphate => proton + 2 hydrogenphosphate  (cytosol)
   Genes: g.207264.CDS.1401 or g.207264.CDS.1111

Vitamin A metabolism
1. Retinol Dehydrogenase (All-Trans) (RDH1), EC 1.1.1.1, 1.1.1.105
   Nicotinamide adenine dinucleotide + All-trans-Retinol <=> proton + Nicotinamide adenine dinucleotide - reduced + All-trans-Retinal  (cytosol)
   Genes: g.207264.CDS.1379 or g.207264.CDS.2295 or g.207264.CDS.3009 or g.207264.CDS.2082 or g.207264.CDS.3493 or g.207264.CDS.1418 or g.207264.CDS.2143 or g.207264.CDS.166 or g.207264.CDS.1224

Lipoate metabolism
1. RE1944 (RE1944C), EC 2.3.1.65
   ATP + Lipoate <=> lipoyl-AMP(1-) + Diphosphate  (cytosol)
   Genes: g.207264.CDS.2297

Carbon fixation in photosynthetic organisms
1. Sedoheptulose 1,7-bisphosphate 1-phosphohydrolase (S17BPH)
   Water + Sedoheptulose 1,7-bisphosphate => hydrogenphosphate + Sedoheptulose 7-phosphate  (cytosol)
   Genes: g.207264.CDS.3550 or g.207264.CDS.2989

Selenoamino acid metabolism
1. Se-Adenosylselenohomocysteine Hydrolase (SEAHCYSHYD), EC 3.3.1.1
   Water + Se-Adenosylselenohomocysteine => Adenosine + Selenohomocysteine  (cytosol)
   Genes: g.207264.CDS.3710

ROS detoxification
1. Superoxide Dismutase (SPODM), EC 1.15.1.1
   2 proton + 2 superoxide => Hydrogen peroxide + O2  (cytosol)
   Genes: g.207264.CDS.1105
2. hydrogen peroxide reductase (thioredoxin) (THIORDXi), EC 1.11.1.7
   Hydrogen peroxide + Reduced thioredoxin => 2 Water + Oxidized thioredoxin  (cytosol)
   Genes: g.207264.CDS.1223 or g.207264.CDS.322

Steroid metabolism
1. Steryl-Sulfatase (STS1), EC 3.1.6.2
   3beta-hydroxyandrost-5-en-17-one 3-sulfate(1-) + Water => 3beta-hydroxyandrost-5-en-17-one + proton + sulfate  (cytosol)
   Genes: g.207264.CDS.3159 or g.207264.CDS.3504 or g.207264.CDS.3146 or g.207264.CDS.3804 or g.207264.CDS.3567

Plant polysaccharide degradation
1. sucrose hydrolyzing enzyme (SUCR), EC 3.2.1.26
   Water + Sucrose => D-Fructose + D-glucose  (cytosol)
   Genes: g.207264.CDS.411

Sulfur metabolism
1. Thioredoxin reductase (EC 1.8.1.9) (TRDRr)
   proton + Nicotinamide adenine dinucleotide phosphate - reduced + Oxidized thioredoxin <=> Nicotinamide adenine dinucleotide phosphate + Reduced thioredoxin  (cytosol)
   Genes: g.207264.CDS.1402
2. Thiosulfate thiol sulfurtransferase (TSULST)
   2 Reduced glutathione + thiosulfate(2-) <=> Oxidized glutathione + Hydrogen sulfide + Sulfite  (cytosol)
   Genes: g.207264.CDS.2475 or g.207264.CDS.463 or g.207264.CDS.452 or g.207264.CDS.2311

Bile acid synthesis
1. Alcohol Dehydrogenase Bile Acid Biosynthesis (r0739)
   Nicotinamide adenine dinucleotide + 5beta-cholestane-3alpha,7alpha,26-triol <=> proton + Nicotinamide adenine dinucleotide - reduced + 3alpha,7alpha-dihydroxy-5beta-cholestan-26-al  (cytosol)
   Genes: g.207264.CDS.2143 or g.207264.CDS.166 or g.207264.CDS.1224 or g.207264.CDS.3493 or g.207264.CDS.1418 or g.207264.CDS.2295 or g.207264.CDS.3009 or g.207264.CDS.2082 or g.207264.CDS.1379